# Protein biosynthesis > translation initiation > mRNA loading

Organism: Triticum dicoccoides
Source: MapMan bin assignment (PLAZA 5.0)

Protein biosynthesis > translation initiation > mRNA loading > mRNA unwinding factor (eIF4A) (4):
- TRIDC7AG058390
- LOC119323147 (eukaryotic initiation factor 4A-like)
- LOC119315227 (eukaryotic initiation factor 4A-like)
- TRIDC7BG051060

Protein biosynthesis > translation initiation > mRNA loading > mRNA unwinding factor (eIF4B) (2):
- TRIDC2AG049250
- TRIDC2BG051710

Protein biosynthesis > translation initiation > mRNA loading > eIF4F mRNA unwinding complex (6):
- LOC119354191 (eukaryotic translation initiation factor 4G-like)
- TRIDC2BG059270
- LOC119363357 (eukaryotic translation initiation factor 4G)
- TRIDC3AG073790
- TRIDC3BG085420
- TRIDC2AG056240

Protein biosynthesis > translation initiation > mRNA loading > eIF-iso4F unwinding complex (4):
- TRIDC1AG022720
- TRIDC1BG027610
- TRIDC2AG051470
- TRIDC2BG054680

Protein biosynthesis > translation initiation > mRNA loading > mRNA poly-A-tail binding factor (PABP) (10):
LOC119283442, LOC119293737, LOC119301088, LOC119308610, LOC119336480, TRIDC2AG052000, TRIDC2BG055330, TRIDC3BG012350, TRIDC3BG063850, TRIDC7AG040110

Protein biosynthesis > translation initiation > mRNA loading > RNA-cap-binding factor (4EHP) (2):
- TRIDC4AG012040
- LOC119290912 (eukaryotic translation initiation factor NCBP)

Identifier: 17.4.2
Parent bin: Protein biosynthesis > translation initiation
Child terms with annotated genes: Protein biosynthesis > translation initiation > mRNA loading > mRNA unwinding factor (eIF4A) (4); Protein biosynthesis > translation initiation > mRNA loading > mRNA unwinding factor (eIF4B) (2); Protein biosynthesis > translation initiation > mRNA loading > eIF4F mRNA unwinding complex (6); Protein biosynthesis > translation initiation > mRNA loading > eIF-iso4F unwinding complex (4); Protein biosynthesis > translation initiation > mRNA loading > mRNA poly-A-tail binding factor (PABP) (10); Protein biosynthesis > translation initiation > mRNA loading > RNA-cap-binding factor (4EHP) (2)
